Pentose phosphate pathway in Niveibacterium umoris

Class: Carbohydrate degradation. Proteins placed by automatic annotation (unreviewed entries).

Sub-pathway: D-ribose 5-phosphate from D-ribulose 5-phosphate (non-oxidative stage)
Step 1 of 1: ribose-5-phosphate isomerase (EC 5.3.1.6). Genes: rpiA (GGR36_004179, A0A840BT24)
  aldehydo-D-ribose 5-phosphate = D-ribulose 5-phosphate [RHEA:14657]

Sub-pathway: D-glyceraldehyde 3-phosphate and beta-D-fructose 6-phosphate from D-ribose 5-phosphate and D-xylulose 5-phosphate (non-oxidative stage)
Step 2 of 3: transaldolase (EC 2.2.1.2). Genes: tal (GGR36_001162, A0A840BHT5)
  D-sedoheptulose 7-phosphate + D-glyceraldehyde 3-phosphate = D-erythrose 4-phosphate + beta-D-fructose 6-phosphate [RHEA:17053]

Sub-pathway: D-ribulose 5-phosphate from D-glucose 6-phosphate (oxidative stage)
Step 1 of 3: glucose-6-phosphate dehydrogenase (NADP(+)) (EC 1.1.1.49); glucose-6-phosphate dehydrogenase [NAD(P)(+)] (EC 1.1.1.363). Genes: zwf (GGR36_000469, A0A840BC91)
  D-glucose 6-phosphate + NADP(+) = 6-phospho-D-glucono-1,5-lactone + NADPH + H(+) [RHEA:15841]
Step 2 of 3: 6-phosphogluconolactonase (EC 3.1.1.31). Genes: pgl (GGR36_000468, A0A840BDQ3)
  6-phospho-D-glucono-1,5-lactone + H2O = 6-phospho-D-gluconate + H(+) [RHEA:12556]
Step 3 of 3: phosphogluconate dehydrogenase (NADP(+)-dependent, decarboxylating) (EC 1.1.1.44). Genes: GGR36_003775 (A0A840BSP3)
  6-phospho-D-gluconate + NADP(+) = D-ribulose 5-phosphate + CO2 + NADPH [RHEA:10116]
